L-alanine degradation via transaminase pathway in Clytia hemisphaerica

Class: Amino-acid degradation. Proteins placed by automatic annotation (unreviewed entries).

Sub-pathway: pyruvate from L-alanine
Step 1 of 1: alanine transaminase (EC 2.6.1.2). Genes: CLYHEMG019806 (A0A7M5X9J7)
  L-alanine + 2-oxoglutarate = pyruvate + L-glutamate [RHEA:19453]
